External stimuli response > symbiont > symbiosis signalling pathway
Salvia bowleyana, MapMan bin assignment (PLAZA 5.0)

Identifier: 26.10.1
Parent bin: External stimuli response > symbiont
Child terms with annotated genes: External stimuli response > symbiont > symbiosis signalling pathway > LysM receptor kinase (NFR1/LYK3) (1); External stimuli response > symbiont > symbiosis signalling pathway > infection-specific kinase (RINRK) (3); External stimuli response > symbiont > symbiosis signalling pathway > LysM receptor kinase (NFR5/NFP) (2); External stimuli response > symbiont > symbiosis signalling pathway > receptor kinase (SymRK/DMI2) (2); External stimuli response > symbiont > symbiosis signalling pathway > calcium cation channel (DMI1/Pollux/Castor) (2); External stimuli response > symbiont > symbiosis signalling pathway > CCaMK-IPD3 kinase complex (2); External stimuli response > symbiont > symbiosis signalling pathway > NSP1-NSP2 nodulation initiation complex (3); External stimuli response > symbiont > symbiosis signalling pathway > transcription factor (ERN1) (4); External stimuli response > symbiont > symbiosis signalling pathway > transcription factor (NIN) (7); External stimuli response > symbiont > symbiosis signalling pathway > ubiquitin E3 ligase (CERBERUS/LIN) (2)

External stimuli response > symbiont > symbiosis signalling pathway > LysM receptor kinase (NFR1/LYK3) (1):
- SalBow1G1461

External stimuli response > symbiont > symbiosis signalling pathway > infection-specific kinase (RINRK) (3):
- SalBow1G4833
- SalBow2G1168
- SalBow8G1868

External stimuli response > symbiont > symbiosis signalling pathway > LysM receptor kinase (NFR5/NFP) (2):
SalBow1G1676, SalBow2G2098

External stimuli response > symbiont > symbiosis signalling pathway > receptor kinase (SymRK/DMI2) (2):
SalBow3G0414 SalBow3G3457

External stimuli response > symbiont > symbiosis signalling pathway > calcium cation channel (DMI1/Pollux/Castor) (2):
- SalBow2G1414
- SalBow6G6351

External stimuli response > symbiont > symbiosis signalling pathway > CCaMK-IPD3 kinase complex (2):
SalBow6G6738, SalBow8G0140

External stimuli response > symbiont > symbiosis signalling pathway > NSP1-NSP2 nodulation initiation complex (3):
- SalBow6G0699
- SalBow7G1650
- SalBow7G1974

External stimuli response > symbiont > symbiosis signalling pathway > transcription factor (ERN1) (4):
- SalBow1G6847
- SalBow2G2148
- SalBow3G0956
- SalBow5G0275

External stimuli response > symbiont > symbiosis signalling pathway > transcription factor (NIN) (7):
- SalBow1G0991
- SalBow2G0367
- SalBow3G2285
- SalBow5G1701
- SalBow5G5349
- SalBow6G6638
- SalBow7G0713

External stimuli response > symbiont > symbiosis signalling pathway > ubiquitin E3 ligase (CERBERUS/LIN) (2):
SalBow5G4320, SalBow7G0163
